A KEGG organism pathway
Organism: Sulfitobacter dubius (Prokaryotes > Bacteria > Alphaproteobacteria > Sulfitobacter)
The steps and any description are KEGG's general ones. This genome's genes are matched to them by orthology.
Only part of this genome's gene assignments is listed here.

Reaction sequence 1 (genes listed for only part of it):
1) Oxaloacetate => Phosphoenolpyruvate. Reaction R00431 or R00726 or R00341.
2) Phosphoenolpyruvate <=> 2-Phospho-D-glycerate. 2-Phospho-D-glycerate <=> Phosphoenolpyruvate + H2O (R00658, EC 4.2.1.11). Catalysed by enolase 1/2/3: eno (R1T39_02605).
3) 2-Phospho-D-glycerate <=> 3-Phospho-D-glycerate (R01518, EC 5.4.2.12). Catalysed by 2,3-bisphosphoglycerate-independent phosphoglycerate mutase: gpmI (R1T39_09850).
4) 3-Phospho-D-glycerate <=> 3-Phospho-D-glyceroyl phosphate. ATP + 3-Phospho-D-glycerate <=> ADP + 3-Phospho-D-glyceroyl phosphate (R01512, EC 2.7.2.3). Catalysed by phosphoglycerate kinase: R1T39_01840.
5) 3-Phospho-D-glyceroyl phosphate <=> D-Glyceraldehyde 3-phosphate. D-Glyceraldehyde 3-phosphate + Orthophosphate + NAD+ <=> 3-Phospho-D-glyceroyl phosphate + NADH + H+ (R01061, EC 1.2.1.12). Catalysed by glyceraldehyde 3-phosphate dehydrogenase (phosphorylating): gap (R1T39_01955), gap (R1T39_01965), gap (R1T39_14665).
6) D-Glyceraldehyde 3-phosphate <=> Glycerone phosphate (R01015, EC 5.3.1.1). Catalysed by triosephosphate isomerase (TIM): tpiA (R1T39_05130).
7) Glycerone phosphate + D-Glyceraldehyde 3-phosphate <=> D-Fructose 1,6-bisphosphate. D-Fructose 1,6-bisphosphate <=> Glycerone phosphate + D-Glyceraldehyde 3-phosphate (R01068, EC 4.1.2.13). Catalysed by fructose-bisphosphate aldolase, class I: R1T39_02900.
8) D-Fructose 1,6-bisphosphate => D-Fructose 6-phosphate. D-Fructose 1,6-bisphosphate + H2O <=> D-Fructose 6-phosphate + Orthophosphate (R00762, EC 3.1.3.11). Catalysed by fructose-1,6-bisphosphatase II / sedoheptulose-1,7-bisphosphatase: glpX (R1T39_06085).

Reaction sequence 2:
1) Pyruvate + Thiamin diphosphate => 2-(alpha-Hydroxyethyl)thiamine diphosphate. Pyruvate + Thiamin diphosphate <=> 2-(alpha-Hydroxyethyl)thiamine diphosphate + CO2 (R00014, EC 1.2.4.1). Catalysed by pyruvate dehydrogenase E1 component subunit alpha: pdhA (R1T39_01830); pyruvate dehydrogenase E1 component subunit beta: R1T39_01820; pyruvate dehydrogenase E1 component: R1T39_16030, R1T39_17015.
2) 2-(alpha-Hydroxyethyl)thiamine diphosphate + Enzyme N6-(lipoyl)lysine <=> [Dihydrolipoyllysine-residue acetyltransferase] S-acetyldihydrolipoyllysine + Thiamin diphosphate (R03270, EC 1.2.4.1). Catalysed by pyruvate dehydrogenase E1 component subunit alpha: pdhA; pyruvate dehydrogenase E1 component subunit beta: R1T39_01820; pyruvate dehydrogenase E1 component: R1T39_16030, R1T39_17015.
3) [Dihydrolipoyllysine-residue acetyltransferase] S-acetyldihydrolipoyllysine <=> Acetyl-CoA + Enzyme N6-(dihydrolipoyl)lysine. Acetyl-CoA + Enzyme N6-(dihydrolipoyl)lysine <=> CoA + [Dihydrolipoyllysine-residue acetyltransferase] S-acetyldihydrolipoyllysine (R02569, EC 2.3.1.12). Catalysed by pyruvate dehydrogenase E2 component (dihydrolipoyllysine-residue acetyltransferase): R1T39_01815.
  Alternative to steps 1-3: Pyruvate => Acetyl-CoA. Pyruvate + CoA + NAD+ <=> Acetyl-CoA + CO2 + NADH + H+ (R00209, EC 1.2.1.104). Catalysed by pyruvate dehydrogenase E1 component subunit alpha: pdhA; pyruvate dehydrogenase E1 component subunit beta: R1T39_01820; pyruvate dehydrogenase E1 component: R1T39_16030, R1T39_17015; dihydrolipoyl dehydrogenase: lpdA (R1T39_01895), lpdA (R1T39_14735); pyruvate dehydrogenase E2 component (dihydrolipoyllysine-residue acetyltransferase): R1T39_01815.
4) Enzyme N6-(dihydrolipoyl)lysine <=> Enzyme N6-(lipoyl)lysine. Enzyme N6-(dihydrolipoyl)lysine + NAD+ <=> Enzyme N6-(lipoyl)lysine + NADH + H+ (R07618, EC 1.8.1.4). Catalysed by dihydrolipoyl dehydrogenase: lpdA.

Reaction sequence 3 (genes listed for only part of it):
1) alpha-D-Glucose => alpha-D-Glucose 6-phosphate. ATP + alpha-D-Glucose <=> ADP + alpha-D-Glucose 6-phosphate (R01786, EC 2.7.1.2). Catalysed by glucokinase: R1T39_15390.
2) alpha-D-Glucose 6-phosphate <=> D-Fructose 6-phosphate (R13199, EC 5.3.1.9). Catalysed by glucose-6-phosphate isomerase: pgi (R1T39_03705).
3) D-Fructose 6-phosphate => D-Fructose 1,6-bisphosphate. Reaction R00756 or R05805.
4) D-Fructose 1,6-bisphosphate <=> Glycerone phosphate + D-Glyceraldehyde 3-phosphate. Reaction R01068 (R1T39_02900), as in step 7 of reaction sequence 1.
5) Glycerone phosphate <=> D-Glyceraldehyde 3-phosphate. Reaction R01015 (tpiA), as in step 6 of reaction sequence 1.
6) D-Glyceraldehyde 3-phosphate <=> 3-Phospho-D-glyceroyl phosphate. Reaction R01061 (gap), as in step 5 of reaction sequence 1.
7) 3-Phospho-D-glyceroyl phosphate <=> 3-Phospho-D-glycerate. Reaction R01512 (R1T39_01840), as in step 4 of reaction sequence 1.
8) 3-Phospho-D-glycerate <=> 2-Phospho-D-glycerate. Reaction R01518 (gpmI), as in step 3 of reaction sequence 1.
9) 2-Phospho-D-glycerate <=> Phosphoenolpyruvate. Reaction R00658 (eno), as in step 2 of reaction sequence 1.
10) Phosphoenolpyruvate => Pyruvate. ATP + Pyruvate <=> ADP + Phosphoenolpyruvate (R00200, EC 2.7.1.40). Catalysed by pyruvate kinase: pyk (R1T39_09410).

Further reactions:
  beta-D-Glucose => beta-D-Glucose 6-phosphate. ATP + beta-D-Glucose <=> ADP + beta-D-Glucose 6-phosphate (R01600, EC 2.7.1.2). Catalysed by glucokinase: R1T39_15390.
  alpha-D-Glucose 6-phosphate <=> beta-D-Glucose 6-phosphate (R02739, EC 5.3.1.9). Catalysed by glucose-6-phosphate isomerase: pgi.
  alpha-D-Glucose 6-phosphate <=> beta-D-Fructose 6-phosphate (R02740, EC 5.3.1.9). Catalysed by glucose-6-phosphate isomerase: pgi.
  Pyruvate <=> Phosphoenolpyruvate. ATP + Pyruvate + Orthophosphate <=> AMP + Phosphoenolpyruvate + Diphosphate (R00206, EC 2.7.9.1). Catalysed by pyruvate, orthophosphate dikinase: R1T39_05920.
  Acetate => Acetyl-CoA. ATP + Acetate + CoA <=> AMP + Diphosphate + Acetyl-CoA (R00235, EC 6.2.1.1). Catalysed by acetyl-CoA synthetase: acs (R1T39_00690), R1T39_05425.
  Acetaldehyde <=> Acetate. Acetaldehyde + NAD+ + H2O <=> Acetate + NADH + H+ (R00710, EC 1.2.1.3). Catalysed by aldehyde dehydrogenase (NAD+): R1T39_04330, R1T39_12460, R1T39_17790.
  Ethanol <=> Acetaldehyde. Ethanol + NAD+ <=> Acetaldehyde + NADH + H+ (R00754, EC 1.1.1.1). Catalysed by S-(hydroxymethyl)glutathione dehydrogenase / alcohol dehydrogenase: R1T39_00125.

This pathway is Glycolysis / Gluconeogenesis - Sulfitobacter dubius.
KEGG pathway sdub00010
Class: Metabolism > Carbohydrate metabolism

Glycolysis is the process of converting glucose into pyruvate and generating small amounts of ATP (energy) and NADH (reducing power). It is a central pathway that produces important precursor metabolites: six-carbon compounds of glucose-6P and fructose-6P and three-carbon compounds of glycerone-P, glyceraldehyde-3P, glycerate-3P, phosphoenolpyruvate, and pyruvate. Acetyl-CoA, another important precursor metabolite, is produced by oxidative decarboxylation of pyruvate. When the enzyme genes of this pathway are examined in completely sequenced genomes, the reaction steps of three-carbon compounds from glycerone-P to pyruvate form a conserved core module, which is found in almost all organisms and which sometimes contains operon structures in bacterial genomes. Gluconeogenesis is a synthesis pathway of glucose from noncarbohydrate precursors. It is essentially a reversal of glycolysis with minor variations of alternative paths.

Modules complete in this genome:
  Glycolysis, core module involving three-carbon compounds (M00002)
  Gluconeogenesis, oxaloacetate => fructose-6P (M00003)
  Pyruvate oxidation, pyruvate => acetyl-CoA (M00307)
